One subsystem of Gut microbiome atlas model msp_1252, a genome-scale metabolic model of unclassified RF39 Mollicutes (metagenomic species pangenome msp_1252): 16 reactions.
The model file names no subsystems; reactions are grouped by the subsystem or pathway that their identifiers have in BiGG, VMH, KEGG or MetaCyc, so a group may be only a fragment of its pathway.

reaction | equation | compartment | EC | gene rule | PMID
L-Tyrosine:tRNA(Tyr) ligase (AMP-forming) | ATP + H+ + L-Tyrosine + tRNA(Tyr) → PPi + AMP + L-Tyrosyl-tRNA(Tyr) | cytosol | 6.1.1.1 | - | -
L-Alanine:tRNA(Ala) ligase (AMP-forming) | ATP + L-Alanine + H+ + tRNA(Ala) → PPi + AMP + L-Alanyl-tRNA | cytosol | 6.1.1.7 | - | -
L-Arginine:tRNA(Arg) ligase (AMP-forming) | ATP + L-Arginine + H+ + tRNA(Arg) → PPi + AMP + L-Arginyl-tRNA | cytosol | 6.1.1.19 | - | -
L-Cysteine:tRNA(Cys) ligase (AMP-forming) | ATP + H+ + L-Cysteine + tRNA(Cys) → PPi + AMP + L-Cysteinyl-tRNA(Cys) | cytosol | 6.1.1.16 | - | -
Glycine:tRNA(Gly) ligase (AMP-forming) | ATP + Glycine + H+ + tRNA(Gly) → PPi + AMP + Glycyl-tRNA(Gly) | cytosol | 6.1.1.14 | - | -
L-Histidine:tRNA(His) ligase (AMP-forming) | ATP + H+ + L-Histidine + tRNA(His) → PPi + AMP + L-Histidyl-tRNA(His) | cytosol | 6.1.1.21 | - | -
L-Isoleucine:tRNA(Ile) ligase (AMP-forming) | ATP + H+ + L-Isoleucine + tRNA(Ile) → PPi + AMP + L-Isoleucyl-tRNA(Ile) | cytosol | 6.1.1.5 | - | -
L-Leucine:tRNA(Leu) ligase (AMP-forming) | ATP + H+ + L-Leucine + tRNA(Leu) → PPi + AMP + L-Leucyl-tRNA | cytosol | 6.1.1.4 | - | -
L-Methionine:tRNAMet ligase (AMP-forming) | ATP + L-Methionine + H+ + tRNA(Met) → PPi + AMP + L-Methionyl-tRNA | cytosol | 6.1.1.10 | - | -
L-Phenylalanine:tRNA(Ala) ligase (AMP-forming) | ATP + L-Phenylalanine + H+ + tRNA(Phe) → PPi + AMP + L-Phenylalanyl-tRNA(Phe) | cytosol | 6.1.1.20 | - | -
L-Proline:tRNA(Pro) ligase (AMP-forming) | ATP + H+ + L-Proline + tRNA(Pro) → PPi + AMP + L-Prolyl-tRNA(Pro) | cytosol | 6.1.1.15 | - | -
L-Serine:tRNA(Ser) ligase (AMP-forming) | ATP + L-Serine + tRNA(Ser) → PPi + AMP + L-Seryl-tRNA(Ser) | cytosol | 6.1.1.11 | - | -
L-Threonine:tRNA(Thr) ligase (AMP-forming) | ATP + L-Threonine + tRNA(Thr) → PPi + AMP + L-Threonyl-tRNA(Thr) | cytosol | 6.1.1.3 | - | -
L-Tryptophan -tRNA(Trp) ligase (AMP-forming) | ATP + L-Tryptophan + H+ + tRNA(Trp) → PPi + AMP + L-Tryptophanyl-tRNA(Trp) | cytosol | 6.1.1.2 | - | -
L-Valine:tRNAVal ligase (AMP-forming) | ATP + H+ + L-Valine + tRNA(Val) → PPi + AMP + L-Valyl-tRNA(Val) | cytosol | 6.1.1.9 | - | -
L-Aspartate:tRNA(Asp) ligase (AMP-forming) | ATP + L-Aspartate + H+ + tRNA(Asp) → PPi + AMP + L-Aspartyl-tRNA(Asp) | cytosol | 6.1.1.12, 6.1.1.23 | - | -

Subsystem: Aminoacyl-tRNA biosynthesis